Phospholipid metabolism in Paraclostridium benzoelyticum

Class: Lipid metabolism. Proteins placed by automatic annotation (unreviewed entries).

Member: acyl phosphate:glycerol-3-phosphate acyltransferase (EC 2.3.1.275). Genes: plsY (VN21_15745, A0A0M3DFH8)
  an acyl phosphate + sn-glycerol 3-phosphate = a 1-acyl-sn-glycero-3-phosphate + phosphate [RHEA:34075]
Member: phosphate acyltransferase (EC 2.3.1.274). Genes: plsX (VN21_00560, A0A0M3DNC5)
  a fatty acyl-[ACP] + phosphate = an acyl phosphate + holo-[ACP] [RHEA:42292]
